# Cellular respiration > glycolysis > cytosolic glycolysis > glyceraldehyde 3-phosphate dehydrogenase activities > NAD-dependent glyceraldehyde 3-phosphate dehydrogenase

Organism: Fragaria vesca
Source: MapMan bin assignment (PLAZA 5.0)

Genes assigned to this bin (2):
- FvH4_4g24420
- FvH4_6g52741

Identifier: 2.1.1.4.1
Parent bin: Cellular respiration > glycolysis > cytosolic glycolysis > glyceraldehyde 3-phosphate dehydrogenase activities
